Protein modification > glycosylation > N-linked glycosylation > dolichol-phosphate-linked oligosaccharide precursor assembly > alpha-1,3-glucosyltransferase (ALG6)
Brassica oleracea, MapMan bin assignment (PLAZA 5.0)

Identifier: 18.1.1.4.9
Parent bin: Protein modification > glycosylation > N-linked glycosylation > dolichol-phosphate-linked oligosaccharide precursor assembly

Genes assigned to this bin (1):
- BolC4t26090H
